# Corynebacterium pseudotuberculosis ATCC 19410

Carbohydrate-active enzymes of this genome, by CAZy family (locus or protein name [GenBank protein]).
Taxonomy ID: 1719
Lineage: cellular organisms; Bacteria; Bacillati; Actinomycetota; Actinomycetes; Mycobacteriales; Corynebacteriaceae; Corynebacterium
Glycoside Hydrolases (GH) in 18 proteins; GlycosylTransferases (GT) in 26 proteins; Carbohydrate Esterases (CE) in 5 proteins; Carbohydrate-Binding Modules (CBM) in 3 proteins

GH3 (1): CpATCC19410_0733 (NagA) [ARS60214.1]
GH13 (2): CpATCC19410_0060 (MalL) [ARS59575.1]; CpATCC19410_1882 (GlgE) [ARS61294.1]
GH15 (1): CpATCC19410_2180 [ARS61579.1]
GH18 (1): CpATCC19410_0776 [ARS60251.1]
GH25 (1): CpATCC19410_0081 [ARS59596.1]
GH32 (1): CpATCC19410_1958 (ScrB) [ARS61368.1]
GH33 (1): CpATCC19410_0424 (NanH) [ARS59917.1]
GH76 (1): CpATCC19410_0810 [ARS60282.1]
GH77 (1): CpATCC19410_1163 (MalQ) [ARS60607.1]
GH183 (1): CpATCC19410_0218 [ARS59723.1]
GHnc (4): CpATCC19410_2158 (RpfA) [ARS61561.1]; CpATCC19410_2067 (RpfB) [ARS61473.1]; CpATCC19410_2034 (LpqU) [ARS61442.1]; CpATCC19410_2136 [ARS61540.1]
GT2 (4): CpATCC19410_0126 (Glft1) [ARS59640.1]; CpATCC19410_1706 (Ppm1) [ARS61129.1]; CpATCC19410_0545 (WbbL) [ARS60033.1]; CpATCC19410_0705 (Glft2) [ARS60186.1]
GT4 (6): CpATCC19410_1956 (GlgA) [ARS61366.1]; CpATCC19410_0727 [ARS60208.1]; CpATCC19410_1533 (PimA) [ARS60958.1]; CpATCC19410_0285 (MshA) [ARS59786.1]; CpATCC19410_1287 (PimB) [ARS60723.1]; CpATCC19410_0329 (fragment) [ARS59829.1]
GT20 (1): CpATCC19410_0923 (OtsA) [ARS60392.1]
GT28 (1): CpATCC19410_1311 (MurG) [ARS60747.1]
GT35 (1): CpATCC19410_1360 (GlgP) [ARS60796.1]
GT39 (1): CpATCC19410_2074 [ARS61480.1]
GT51 (2): CpATCC19410_2188 (Pbp1A) [ARS61587.1]; CpATCC19410_0226 (Pbpb1) [ARS59728.1]
GT53 (1): CpATCC19410_0117 (EmbC) [ARS59631.1]
GT81 (1): CpATCC19410_1962 [ARS61372.1]
GT85 (1): CpATCC19410_0118 (AftA) [ARS59632.1]
GT87 (3): CpATCC19410_0711 [ARS60192.1]; CpATCC19410_0659 [ARS60142.1]; CpATCC19410_0855 [ARS60326.1]
GT89 (1): CpATCC19410_0709 [ARS60190.1]
GT119 (2): CpATCC19410_1310 (Ftsw1) [ARS60746.1]; CpATCC19410_0047 (FtsW) [ARS59563.1]
GTnc (1): CpATCC19410_1518 [ARS60948.1]
CE1 (2): CpATCC19410_0712 (CmtC) [ARS60193.1]; CpATCC19410_0710 (CmtB) [ARS60191.1]
CE9 (1): CpATCC19410_2212 (Naga1) [ARS61611.1]
CE14 (2): CpATCC19410_2021 (McA) [ARS61430.1]; CpATCC19410_1975 (MshB) [ARS61385.1]
CBM48+GH13 (3): CpATCC19410_1883 (GlgB) [ARS61295.1]; CpATCC19410_1339 (Glgx2) [ARS60775.1]; CpATCC19410_2044 (PulA) [ARS61451.1]